Pyridoxal 5'-phosphate salvage in Nocardioides piscis

Class: Cofactor metabolism. Proteins placed by automatic annotation (unreviewed entries).

Sub-pathway: pyridoxal 5'-phosphate from pyridoxine 5'-phosphate
Step 1 of 1: pyridoxal 5'-phosphate synthase (EC 1.4.3.5). Genes: pdxH (G7071_02145, A0A6G7YKD1)
  pyridoxine 5'-phosphate + O2 = pyridoxal 5'-phosphate + H2O2 [RHEA:15149]
  pyridoxamine 5'-phosphate + O2 + H2O = pyridoxal 5'-phosphate + H2O2 + NH4(+) [RHEA:15817]
